MapMan bin: Cell cycle organisation > cell cycle control > cyclin-dependent regulation > cyclin-dependent protein kinase inhibitor activities > inhibitor (KRP/ICK)
Species: Aquilegia oxysepala
Database: MapMan bin assignment (PLAZA 5.0)
Identifier: 13.1.1.3.1
Parent bin: Cell cycle organisation > cell cycle control > cyclin-dependent regulation > cyclin-dependent protein kinase inhibitor activities

Genes assigned to this bin (3):
- Aqoxy2G03886
- Aqoxy5G01265
- Aqoxy6G01358
